L-isoleucine biosynthesis in Acrocarpospora pleiomorpha

Class: Amino-acid biosynthesis. Proteins placed by automatic annotation (unreviewed entries).

Sub-pathway: 2-oxobutanoate from pyruvate
Step 1 of 3: (R)-citramalate synthase (EC 2.3.3.21). Genes: cimA_1 (Aple_017000, A0A5M3XAU4), cimA_2 (Aple_077590, A0A5M3XVD2)
  pyruvate + acetyl-CoA + H2O = (3R)-citramalate + CoA + H(+) [RHEA:19045]

Sub-pathway: L-isoleucine from 2-oxobutanoate
Step 1 of 4: acetolactate synthase (EC 2.2.1.6). Genes: ilvB_1 (Aple_077730, A0A5M3XUK4), ilvH (Aple_077720, A0A5M3XZH8)
  2 pyruvate + H(+) = (2S)-2-acetolactate + CO2 [RHEA:25249]
Step 2 of 4: ketol-acid reductoisomerase (NADP(+)) (EC 1.1.1.86); ketol-acid reductoisomerase [NAD(P)(+)] (EC 1.1.1.383). Genes: ilvC1 (Aple_077710, A0A5M3XV79)
  (2R)-2,3-dihydroxy-3-methylbutanoate + NADP(+) = (2S)-2-acetolactate + NADPH + H(+) [RHEA:22068]
  (2R,3R)-2,3-dihydroxy-3-methylpentanoate + NADP(+) = (S)-2-ethyl-2-hydroxy-3-oxobutanoate + NADPH + H(+) [RHEA:13493]
Step 3 of 4: dihydroxy-acid dehydratase (EC 4.2.1.9). Genes: ilvD (Aple_101110, A0A5M3Y1L3)
  (2R)-2,3-dihydroxy-3-methylbutanoate = 3-methyl-2-oxobutanoate + H2O [RHEA:24809]
  (2R,3R)-2,3-dihydroxy-3-methylpentanoate = (S)-3-methyl-2-oxopentanoate + H2O [RHEA:27694]
Step 4 of 4: branched-chain-amino-acid transaminase (EC 2.6.1.42). Genes: ilvE (Aple_077610, A0A5M3XV68)
  L-valine + 2-oxoglutarate = 3-methyl-2-oxobutanoate + L-glutamate [RHEA:24813]
  L-leucine + 2-oxoglutarate = 4-methyl-2-oxopentanoate + L-glutamate [RHEA:18321]
  L-isoleucine + 2-oxoglutarate = (S)-3-methyl-2-oxopentanoate + L-glutamate [RHEA:24801]
